Organism: Vanilla planifolia
Source: MapMan bin assignment (PLAZA 5.0)

Subgroup 1 (7):
HPP92_001928 HPP92_013604 HPP92_011764 HPP92_002337 HPP92_020438 HPP92_011768 HPP92_027476

E2 (7):
HPP92_000112, HPP92_004933, HPP92_005511, HPP92_018083, HPP92_022871, HPP92_024016, HPP92_027540

MapMan bin: Protein homeostasis > ubiquitin-proteasome system > ubiquitin-fold protein conjugation > MUB conjugation
Identifier: 19.2.2.5
Parent bin: Protein homeostasis > ubiquitin-proteasome system > ubiquitin-fold protein conjugation
Child terms with annotated genes: Protein homeostasis > ubiquitin-proteasome system > ubiquitin-fold protein conjugation > MUB conjugation > ubiquitin-fold protein (MUB) (7); Protein homeostasis > ubiquitin-proteasome system > ubiquitin-fold protein conjugation > MUB conjugation > conjugation E2 protein (7)
